Fatty acid biosynthesis in Tuber borchii

Class: Lipid metabolism. Proteins placed by automatic annotation (unreviewed entries).

Member: very-long-chain (3R)-3-hydroxyacyl-CoA dehydratase (EC 4.2.1.134). Genes: B9Z19DRAFT_1080841 (A0A2T6ZWE5)
  a very-long-chain (3R)-3-hydroxyacyl-CoA = a very-long-chain (2E)-enoyl-CoA + H2O [RHEA:45812]
Member: very-long-chain 3-oxoacyl-CoA reductase (EC 1.1.1.330). Genes: B9Z19DRAFT_1102761 (A0A2T6ZJX0)
  a very-long-chain (3R)-3-hydroxyacyl-CoA + NADP(+) = a very-long-chain 3-oxoacyl-CoA + NADPH + H(+) [RHEA:48680]
